# Propanoate metabolism - Hahella chejuensis
KEGG pathway hch00640
Organism: Hahella chejuensis (Prokaryotes > Bacteria > other Gammaproteobacteria > Hahella)
Genes are placed on KEGG's reference pathway by orthology. The organism may not use every step.
Class: Metabolism > Carbohydrate metabolism

Reactions
* Propenoyl-CoA <=> 3-Hydroxypropionyl-CoA. 3-Hydroxypropionyl-CoA <=> Propenoyl-CoA + H2O (R03045, EC 4.2.1.17). Catalysed by 3-hydroxyacyl-CoA dehydrogenase / enoyl-CoA hydratase / 3-hydroxybutyryl-CoA epimerase: fadB (HCH_02185), HCH_03409; 3-hydroxyacyl-CoA dehydrogenase / enoyl-CoA hydratase / 3-hydroxybutyryl-CoA epimerase / enoyl-CoA isomerase: HCH_04756.
* 3-Oxopropanoate => Acetyl-CoA. 3-Oxopropanoate + CoA + NAD+ <=> Acetyl-CoA + CO2 + NADH + H+ (R00705, EC 1.2.1.18, 1.2.1.27). Catalysed by malonate-semialdehyde dehydrogenase (acetylating) / methylmalonate-semialdehyde dehydrogenase: mmsA1 (HCH_00642), mmsA2 (HCH_01157).
* 3-Oxopropanoate => Acetyl-CoA. 3-Oxopropanoate + CoA + NADP+ <=> Acetyl-CoA + CO2 + NADPH + H+ (R00706, EC 1.2.1.18). Catalysed by malonate-semialdehyde dehydrogenase (acetylating) / methylmalonate-semialdehyde dehydrogenase: mmsA1, mmsA2.
* Oxaloacetate + Propanoyl-CoA <=> 2-Methylcitrate. 2-Methylcitrate + CoA <=> Propanoyl-CoA + Oxaloacetate + H2O (R00931, EC 2.3.3.5). Catalysed by 2-methylcitrate synthase: HCH_02711.
* 2-Methylcitrate => (Z)-But-2-ene-1,2,3-tricarboxylate. 2-Methylcitrate <=> (Z)-But-2-ene-1,2,3-tricarboxylate + H2O (R04424, EC 4.2.1.79). Catalysed by 2-methylcitrate dehydratase: HCH_02712.
* (Z)-But-2-ene-1,2,3-tricarboxylate <=> (2S,3R)-3-Hydroxybutane-1,2,3-tricarboxylate. (2S,3R)-3-Hydroxybutane-1,2,3-tricarboxylate <=> (Z)-But-2-ene-1,2,3-tricarboxylate + H2O (R04425, EC 4.2.1.99). Catalysed by aconitate hydratase 2 / 2-methylisocitrate dehydratase: acnB (HCH_02149).
* (2S,3R)-3-Hydroxybutane-1,2,3-tricarboxylate <=> Succinate. (2S,3R)-3-Hydroxybutane-1,2,3-tricarboxylate <=> Pyruvate + Succinate (R00409, EC 4.1.3.30). Catalysed by methylisocitrate lyase: HCH_02710.
* Propanoyl-CoA <=> Propionyladenylate. Propionyladenylate + CoA <=> AMP + Propanoyl-CoA (R00926, EC 6.2.1.1). Catalysed by acetyl-CoA synthetase: acsA1 (HCH_04804), acsA2 (HCH_05074).
* Propionyladenylate <=> Propanoate. ATP + Propanoate <=> Diphosphate + Propionyladenylate (R01354, EC 6.2.1.1). Catalysed by acetyl-CoA synthetase: acsA1, acsA2.
* Propanoyl phosphate <=> Propanoyl-CoA. Propanoyl-CoA + Orthophosphate <=> Propanoyl phosphate + CoA (R00921, EC 2.3.1.8). Catalysed by phosphate acetyltransferase: pta (HCH_04451).
* Thiamin diphosphate + 2-Oxobutanoate => 2-(alpha-Hydroxypropyl)thiamine diphosphate. 2-Oxobutanoate + Thiamin diphosphate <=> 2-(alpha-Hydroxypropyl)thiamine diphosphate + CO2 (R10996, EC 1.2.4.4). Catalysed by 2-oxoisovalerate dehydrogenase E1 component subunit alpha: HCH_03687; 2-oxoisovalerate dehydrogenase E1 component subunit beta: HCH_03686; 2-oxoisovalerate dehydrogenase E1 component: HCH_06123.
* 2-(alpha-Hydroxypropyl)thiamine diphosphate + Enzyme N6-(lipoyl)lysine <=> Enzyme N6-(S-propyldihydrolipoyl)lysine + Thiamin diphosphate (R10997, EC 1.2.4.4). Catalysed by 2-oxoisovalerate dehydrogenase E1 component subunit alpha: HCH_03687; 2-oxoisovalerate dehydrogenase E1 component subunit beta: HCH_03686; 2-oxoisovalerate dehydrogenase E1 component: HCH_06123.
* Enzyme N6-(S-propyldihydrolipoyl)lysine => Enzyme N6-(dihydrolipoyl)lysine + Propanoyl-CoA. Propanoyl-CoA + Enzyme N6-(dihydrolipoyl)lysine <=> CoA + Enzyme N6-(S-propyldihydrolipoyl)lysine (R10998, EC 2.3.1.168). Catalysed by 2-oxoisovalerate dehydrogenase E2 component (dihydrolipoyl transacylase): sucB1 (HCH_03685).
* Enzyme N6-(dihydrolipoyl)lysine => Enzyme N6-(lipoyl)lysine. Enzyme N6-(dihydrolipoyl)lysine + NAD+ <=> Enzyme N6-(lipoyl)lysine + NADH + H+ (R07618, EC 1.8.1.4). Catalysed by dihydrolipoyl dehydrogenase: lpdA2 (HCH_04743), HCH_00152, lpdA1 (HCH_00873).
* Propanoate <=> Propanoyl-CoA. Acetyl-CoA + Propanoate <=> Acetate + Propanoyl-CoA (R00928, EC 2.8.3.1). Catalysed by propionate CoA-transferase: HCH_04276.
* Propanoate <=> Propanoyl phosphate. ATP + Propanoate <=> ADP + Propanoyl phosphate (R01353, EC 2.7.2.1). Catalysed by acetate kinase: ackA (HCH_04450).
* Propenoyl-CoA => Propanoyl-CoA. Propanoyl-CoA + NADP+ <=> Propenoyl-CoA + NADPH + H+ (R00919, EC 1.3.1.-). Catalysed by acrylyl-CoA reductase (NADPH): HCH_02535.
* Acetyl-CoA => Malonyl-CoA. ATP + Acetyl-CoA + HCO3- <=> ADP + Orthophosphate + Malonyl-CoA (R00742, EC 6.4.1.2). Catalysed by acetyl-CoA carboxylase, biotin carboxylase subunit: accC1 (HCH_06006); acetyl-CoA carboxylase carboxyl transferase subunit alpha: accA (HCH_01862); acetyl-CoA carboxylase carboxyl transferase subunit beta: accD (HCH_02438); acetyl-CoA carboxylase biotin carboxyl carrier protein: accB (HCH_06005).
* (S)-Methylmalonate semialdehyde => Propanoyl-CoA. (S)-Methylmalonate semialdehyde + CoA + NAD+ <=> Propanoyl-CoA + CO2 + NADH + H+ (R00935, EC 1.2.1.27). Catalysed by malonate-semialdehyde dehydrogenase (acetylating) / methylmalonate-semialdehyde dehydrogenase: mmsA1, mmsA2.
* Succinate <=> Succinyl-CoA. ATP + Succinate + CoA <=> ADP + Orthophosphate + Succinyl-CoA (R00405, EC 6.2.1.5). Catalysed by succinyl-CoA synthetase alpha subunit: sucD (HCH_04740); succinyl-CoA synthetase beta subunit: sucC (HCH_04741).
* Glycerone phosphate => Methylglyoxal. Glycerone phosphate <=> Methylglyoxal + Orthophosphate (R01016, EC 4.2.3.3). Catalysed by methylglyoxal synthase: mgsA (HCH_02120).
* Methylglyoxal => Hydroxyacetone. Methylglyoxal + NADPH + H+ <=> Hydroxyacetone + NADP+ (R02528, EC 1.1.1.-). Catalysed by NADP-dependent alcohol dehydrogenase: HCH_03787.
* (S)-Lactate <=> Lactoyl-CoA. Lactoyl-CoA + Propanoate <=> (S)-Lactate + Propanoyl-CoA (R01449, EC 2.8.3.1). Catalysed by propionate CoA-transferase: HCH_04276.

Compounds on the reference map, across all species
Acetyl-CoA; Succinate; Thiamin diphosphate; Malonyl-CoA; Succinyl-CoA; beta-Alanine; Propanoyl-CoA; 2-Oxobutanoate; Glycerone phosphate; Propanoate; (S)-Lactate; 3-Oxopropanoate; (S)-Lactaldehyde; Propanal; Acrylic acid; Methylglyoxal; Propane-1,2-diol; (S)-Methylmalonyl-CoA; Propynoate; Lactoyl-CoA; Propenoyl-CoA; 3-Hydroxypropanoate; (R)-Methylmalonyl-CoA; Methylmalonate; 2-Methylcitrate; beta-Alanyl-CoA; Propanoyl phosphate; (Z)-But-2-ene-1,2,3-tricarboxylate; (2S,3R)-3-Hydroxybutane-1,2,3-tricarboxylate; Hydroxyacetone; 3-Hydroxypropionyl-CoA; Propane-1-ol; Propionyladenylate; 2-Hydroxybutanoic acid; 3-Oxopropionyl-CoA; (S)-Methylmalonate semialdehyde; Enzyme N6-(lipoyl)lysine; Enzyme N6-(dihydrolipoyl)lysine; 2-(alpha-Hydroxypropyl)thiamine diphosphate; Enzyme N6-(S-propyldihydrolipoyl)lysine; 2-Methyl-trans-aconitate

Modules complete in this genome
* Methylcitrate cycle (M00982)

Related pathways
* Glycolysis / Gluconeogenesis; Citrate cycle (TCA cycle); Glycine, serine and threonine metabolism; Cysteine and methionine metabolism; Valine, leucine and isoleucine degradation; beta-Alanine metabolism; Pyruvate metabolism; C5-Branched dibasic acid metabolism; Pantothenate and CoA biosynthesis
